Tetrahydrofolate interconversion in Ramlibacter agri

Class: One-carbon metabolism. Proteins placed by automatic annotation (unreviewed entries).

Member: glycine hydroxymethyltransferase (EC 2.1.2.1). Genes: glyA (HHL11_15335, A0A848H6I9), glyA (HHL11_25650, A0A848H9I2)
  (6R)-5,10-methylene-5,6,7,8-tetrahydrofolate + glycine + H2O = (6S)-5,6,7,8-tetrahydrofolate + L-serine [RHEA:15481]
Member: methylenetetrahydrofolate reductase (NADH) (EC 1.5.1.54); methylenetetrahydrofolate reductase [NAD(P)H] (EC 1.5.1.20). Genes: metF (HHL11_26485, A0A848HA12)
  (6S)-5-methyl-5,6,7,8-tetrahydrofolate + NAD(+) = (6R)-5,10-methylene-5,6,7,8-tetrahydrofolate + NADH + H(+) [RHEA:19821]
Member: methylenetetrahydrofolate dehydrogenase (NADP(+)) (EC 1.5.1.5); methenyltetrahydrofolate cyclohydrolase (EC 3.5.4.9). Genes: folD (HHL11_30235, A0A848HAK8)
  (6R)-5,10-methylene-5,6,7,8-tetrahydrofolate + NADP(+) = (6R)-5,10-methenyltetrahydrofolate + NADPH [RHEA:22812]
  (6R)-5,10-methenyltetrahydrofolate + H2O = (6R)-10-formyltetrahydrofolate + H(+) [RHEA:23700]
